IGLV8-61: predicted functional interactions
Reactome functional interaction network. Organism: Homo sapiens.

IGLV8-61 has a predicted functional interaction (classifier score) with CD79A (0.90), FCRL5 (0.93), IGHM (0.89), IGHV1-18 (0.99), IGHV1-24 (0.93), IGHV1-45 (0.90), IGHV1-58 (0.88), IGHV1-69D (0.92), IGHV2-26 (0.94), IGHV3-15 (0.99), IGHV3-20 (0.91), IGHV3-21 (0.99), IGHV3-43 (0.91), IGHV3-49 (0.99), IGHV3-64 (0.93), IGHV3-66 (0.96), IGHV3-72 (0.96), IGHV3-73 (0.90), IGHV3-74 (0.98), IGHV4-28 (0.97), IGHV4-31 (0.94), IGHV4-4 (0.92), IGHV4-61 (0.97), IGHV5-51 (0.99), IGHV6-1 (0.92), IGKV1-27 (0.98), IGKV1-6 (0.99), IGKV1-8 (0.97), IGKV1-9 (0.99), IGKV1D-39 (0.93), IGKV1D-8 (0.96), IGKV2-24 (0.96), IGKV2-28 (0.89), IGKV2D-29 (0.90), IGKV3D-11 (0.96), IGKV3D-15 (0.96), IGKV6-21 (0.90), IGLV3-10 (0.89), IGLV3-9 (0.93).